L-homocysteine biosynthesis in Paramesorhizobium leguminum

Class: Amino-acid biosynthesis. Proteins placed by automatic annotation (unreviewed entries).

Sub-pathway: L-homocysteine from S-adenosyl-L-homocysteine
Step 1 of 1: adenosylhomocysteinase (EC 3.13.2.1). Genes: ahcY (C7477_105196, A0A318T8Q8)
  S-adenosyl-L-homocysteine + H2O = L-homocysteine + adenosine [RHEA:21708]
